Organism: Alteromonas naphthalenivorans. Proteins placed by automatic annotation (unreviewed entries).

Member: enoyl-[acyl-carrier-protein] reductase (NADH) (EC 1.3.1.9); trans-2-enoyl-CoA reductase (NAD(+)) (EC 1.3.1.44). Genes: fabV (ambt_00440, F5Z979)
  a 2,3-saturated acyl-[ACP] + NAD(+) = a (2E)-enoyl-[ACP] + NADH + H(+) [RHEA:10240]
  a 2,3-saturated acyl-CoA + NAD(+) = a (2E)-enoyl-CoA + NADH + H(+) [RHEA:18177]
Member: beta-ketoacyl-[acyl-carrier-protein] synthase III (EC 2.3.1.180). Genes: fabH (ambt_09995, F5Z8Y2)
  malonyl-[ACP] + acetyl-CoA + H(+) = 3-oxobutanoyl-[ACP] + CO2 + CoA [RHEA:12080]
Member: 3-hydroxyacyl-[acyl-carrier-protein] dehydratase (EC 4.2.1.59); trans-2-decenoyl-[acyl-carrier-protein] isomerase (EC 5.3.3.14). Genes: fabA (ambt_08105, F5Z7V6)
  a (3R)-hydroxyacyl-[ACP] = a (2E)-enoyl-[ACP] + H2O [RHEA:13097]
  (3R)-hydroxydecanoyl-[ACP] = (2E)-decenoyl-[ACP] + H2O [RHEA:41860]
  (2E)-decenoyl-[ACP] = (3Z)-decenoyl-[ACP] [RHEA:23568]
Member: 3-oxoacyl-[acyl-carrier-protein] reductase (EC 1.1.1.100). Genes: ambt_09985 (F5Z8Y0)
  a (3R)-hydroxyacyl-[ACP] + NADP(+) = a 3-oxoacyl-[ACP] + NADPH + H(+) [RHEA:17397]
Member: beta-ketoacyl-[acyl-carrier-protein] synthase I (EC 2.3.1.41). Genes: ambt_05030 (F5ZCG1)
  a fatty acyl-[ACP] + malonyl-[ACP] + H(+) = a 3-oxoacyl-[ACP] + holo-[ACP] + CO2 [RHEA:22836]
  (3Z)-decenoyl-[ACP] + malonyl-[ACP] + H(+) = 3-oxo-(5Z)-dodecenoyl-[ACP] + holo-[ACP] + CO2 [RHEA:54940]
Member: beta-ketoacyl-[acyl-carrier-protein] synthase I (EC 2.3.1.41); beta-ketoacyl-[acyl-carrier-protein] synthase II (EC 2.3.1.179). Genes: ambt_09975 (F5Z8X8)
  a fatty acyl-[ACP] + malonyl-[ACP] + H(+) = a 3-oxoacyl-[ACP] + holo-[ACP] + CO2 [RHEA:22836]
  (9Z)-hexadecenoyl-[ACP] + malonyl-[ACP] + H(+) = 3-oxo-(11Z)-octadecenoyl-[ACP] + holo-[ACP] + CO2 [RHEA:55040]
Other members. Genes: ambt_21040 (F5Z736), acpP (ambt_09980, F5Z8X9)

Pathway: fatty acid biosynthesis (lipid metabolism) in Alteromonas naphthalenivorans.
